Xylene degradation - Mycobacterium paragordonae
KEGG pathway mpag00622
Organism: Mycobacterium paragordonae (Prokaryotes > Bacteria > Actinomycetota > Mycobacterium)
Derived from the reference map by orthology, which does not show that the pathway is active here.
Class: Metabolism > Xenobiotics biodegradation and metabolism

Reactions:
4-Methylbenzyl alcohol => p-Tolualdehyde. 4-Methylbenzyl alcohol + NAD+ <=> p-Tolualdehyde + NADH + H+ (R05282, EC 1.1.1.90). Catalysed by aryl-alcohol dehydrogenase: C0J29_30790.
2-Methylbenzyl alcohol => 2-Methylbenzaldehyde. 2-Methylbenzyl alcohol + NAD+ <=> 2-Methylbenzaldehyde + NADH + H+ (R05348, EC 1.1.1.90). Catalysed by aryl-alcohol dehydrogenase: C0J29_30790.
3-Methylbenzyl alcohol => 3-Methylbenzaldehyde. 3-Methylbenzyl alcohol + NAD+ <=> 3-Methylbenzaldehyde + NADH + H+ (R05347, EC 1.1.1.90). Catalysed by aryl-alcohol dehydrogenase: C0J29_30790.
p-Cumate => cis-2,3-Dihydroxy-2,3-dihydro-p-cumate. p-Cumate + Oxygen + NADH + H+ <=> cis-2,3-Dihydroxy-2,3-dihydro-p-cumate + NAD+ (R05247, EC 1.14.12.25). Catalysed by p-cumate 2,3-dioxygenase subunit alpha: C0J29_30960; p-cumate 2,3-dioxygenase subunit beta: C0J29_30955.
2-Hydroxy-2,4-pentadienoate => 4-Hydroxy-2-oxopentanoate. 2-Hydroxy-2,4-pentadienoate + H2O <=> 4-Hydroxy-2-oxopentanoate (R02601, EC 4.2.1.80). Catalysed by 2-keto-4-pentenoate hydratase: C0J29_27555, C0J29_30945, C0J29_01135.
4-Hydroxy-2-oxopentanoate => Pyruvate + Acetaldehyde. Acetaldehyde + Pyruvate <=> 4-Hydroxy-2-oxopentanoate (R00750, EC 4.1.3.39). Catalysed by 4-hydroxy 2-oxovalerate aldolase: dmpG (C0J29_27545), dmpG (C0J29_30935), dmpG (C0J29_01125).
Acetaldehyde <=> Acetyl-CoA. Acetaldehyde + CoA + NAD+ <=> Acetyl-CoA + NADH + H+ (R00228, EC 1.2.1.10). Catalysed by acetaldehyde dehydrogenase: C0J29_27550, C0J29_30940, C0J29_01130.
2-Hydroxy-5-methyl-cis,cis-muconic semialdehyde => 2-Hydroxy-cis-hex-2,4-dienoate. 2-Hydroxy-5-methyl-cis,cis-muconic semialdehyde + H2O <=> Formate + 2-Hydroxy-cis-hex-2,4-dienoate (R05865, EC 3.7.1.9). Catalysed by 2-hydroxymuconate-semialdehyde hydrolase: C0J29_30965.
